Entner-Doudoroff pathway in Tannerella forsythia 92A2

Genome GCF_000238215.1 (Bacteroidota); 1 of 1 orthologous groups present.

- Eda, 2-keto-3-deoxy-6-phosphogluconate aldolase (COG0800; EC 4.1.2.14): BFO_RS09960 (WP_041590858.1, 223 aa)
